A KEGG organism pathway
Organism: Rhodobiaceae bacterium SMS8 (Prokaryotes > Bacteria > Alphaproteobacteria > unclassified Rhodobiaceae)
Genes are placed on KEGG's reference pathway by orthology. The organism may not use every step.
Only part of this genome's gene assignments is listed here.

[Reaction sequence 1 (genes listed for only part of it)]
1) Palmitoyl-CoA => trans-Hexadec-2-enoyl-CoA. Palmitoyl-CoA + FAD <=> trans-Hexadec-2-enoyl-CoA + FADH2 (R01279, EC 1.3.8.7, 1.3.8.8). Catalysed by acyl-CoA dehydrogenase: carC (RHODOSMS8_00067), carC (RHODOSMS8_00170), carC (RHODOSMS8_00513), RHODOSMS8_00759, RHODOSMS8_01495, mmgC (RHODOSMS8_02576), acrC (RHODOSMS8_02748), carC (RHODOSMS8_03400), acrC (RHODOSMS8_03407); long-chain-acyl-CoA dehydrogenase: acrC (RHODOSMS8_03722).
2) trans-Hexadec-2-enoyl-CoA <=> (S)-3-Hydroxyhexadecanoyl-CoA. (S)-3-Hydroxyhexadecanoyl-CoA <=> trans-Hexadec-2-enoyl-CoA + H2O (R04738, EC 4.2.1.17). Catalysed by enoyl-CoA hydratase: echA8 (RHODOSMS8_03244).
3) (S)-3-Hydroxyhexadecanoyl-CoA <=> 3-Oxopalmitoyl-CoA. (S)-3-Hydroxyhexadecanoyl-CoA + NAD+ <=> 3-Oxopalmitoyl-CoA + NADH + H+ (R04737, EC 1.1.1.35). Catalysed by 3-hydroxyacyl-CoA dehydrogenase: fadJ (RHODOSMS8_02368).
4) 3-Oxopalmitoyl-CoA <=> Tetradecanoyl-CoA + Acetyl-CoA. Reaction R03991.
5) Tetradecanoyl-CoA => trans-Tetradec-2-enoyl-CoA. Tetradecanoyl-CoA + FAD <=> trans-Tetradec-2-enoyl-CoA + FADH2 (R03990, EC 1.3.8.7, 1.3.8.8). Catalysed by acyl-CoA dehydrogenase: carC, RHODOSMS8_00759, RHODOSMS8_01495, mmgC, acrC; long-chain-acyl-CoA dehydrogenase: acrC.
6) trans-Tetradec-2-enoyl-CoA <=> (S)-3-Hydroxytetradecanoyl-CoA. (S)-3-Hydroxytetradecanoyl-CoA <=> trans-Tetradec-2-enoyl-CoA + H2O (R04740, EC 4.2.1.17). Catalysed by enoyl-CoA hydratase: echA8.
7) (S)-3-Hydroxytetradecanoyl-CoA <=> 3-Oxotetradecanoyl-CoA. (S)-3-Hydroxytetradecanoyl-CoA + NAD+ <=> 3-Oxotetradecanoyl-CoA + NADH (R04739, EC 1.1.1.35). Catalysed by 3-hydroxyacyl-CoA dehydrogenase: fadJ.
8) 3-Oxotetradecanoyl-CoA <=> Lauroyl-CoA + Acetyl-CoA. Reaction R03858.
9) Lauroyl-CoA => 2-trans-Dodecenoyl-CoA. Lauroyl-CoA + FAD <=> 2-trans-Dodecenoyl-CoA + FADH2 (R03857, EC 1.3.8.7, 1.3.8.8). Catalysed by acyl-CoA dehydrogenase: carC, RHODOSMS8_00759, RHODOSMS8_01495, mmgC, acrC; long-chain-acyl-CoA dehydrogenase: acrC.
10) 2-trans-Dodecenoyl-CoA <=> (S)-3-Hydroxydodecanoyl-CoA. (S)-3-Hydroxydodecanoyl-CoA <=> 2-trans-Dodecenoyl-CoA + H2O (R04170, EC 4.2.1.17). Catalysed by enoyl-CoA hydratase: echA8.
11) (S)-3-Hydroxydodecanoyl-CoA <=> 3-Oxododecanoyl-CoA. (S)-3-Hydroxydodecanoyl-CoA + NAD+ <=> 3-Oxododecanoyl-CoA + NADH + H+ (R04741, EC 1.1.1.35). Catalysed by 3-hydroxyacyl-CoA dehydrogenase: fadJ.
12) 3-Oxododecanoyl-CoA <=> Decanoyl-CoA + Acetyl-CoA. Reaction R04742.
13) Decanoyl-CoA => trans-Dec-2-enoyl-CoA. Decanoyl-CoA + FAD <=> trans-Dec-2-enoyl-CoA + FADH2 (R04754, EC 1.3.8.7, 1.3.8.8). Catalysed by acyl-CoA dehydrogenase: carC, RHODOSMS8_00759, RHODOSMS8_01495, mmgC, acrC; long-chain-acyl-CoA dehydrogenase: acrC.
14) trans-Dec-2-enoyl-CoA <=> (S)-Hydroxydecanoyl-CoA. (S)-Hydroxydecanoyl-CoA <=> trans-Dec-2-enoyl-CoA + H2O (R04744, EC 4.2.1.17). Catalysed by enoyl-CoA hydratase: echA8.
15) (S)-Hydroxydecanoyl-CoA <=> 3-Oxodecanoyl-CoA. (S)-Hydroxydecanoyl-CoA + NAD+ <=> 3-Oxodecanoyl-CoA + NADH + H+ (R04743, EC 1.1.1.35). Catalysed by 3-hydroxyacyl-CoA dehydrogenase: fadJ.
16) 3-Oxodecanoyl-CoA <=> Octanoyl-CoA + Acetyl-CoA. Reaction R03778.
17) Octanoyl-CoA => trans-Oct-2-enoyl-CoA. Octanoyl-CoA + FAD <=> trans-Oct-2-enoyl-CoA + FADH2 (R03777, EC 1.3.8.7, 1.3.8.8). Catalysed by acyl-CoA dehydrogenase: carC, RHODOSMS8_00759, RHODOSMS8_01495, mmgC, acrC; long-chain-acyl-CoA dehydrogenase: acrC.
18) trans-Oct-2-enoyl-CoA <=> (S)-3-Hydroxyoctanoyl-CoA. (S)-3-Hydroxyoctanoyl-CoA <=> trans-Oct-2-enoyl-CoA + H2O (R04746, EC 4.2.1.17). Catalysed by enoyl-CoA hydratase: echA8.
19) (S)-3-Hydroxyoctanoyl-CoA <=> 3-Oxooctanoyl-CoA. (S)-3-Hydroxyoctanoyl-CoA + NAD+ <=> 3-Oxooctanoyl-CoA + NADH + H+ (R04745, EC 1.1.1.35). Catalysed by 3-hydroxyacyl-CoA dehydrogenase: fadJ.
20) 3-Oxooctanoyl-CoA <=> Hexanoyl-CoA + Acetyl-CoA. Reaction R04747.
21) Hexanoyl-CoA => trans-Hex-2-enoyl-CoA. Hexanoyl-CoA + FAD <=> trans-Hex-2-enoyl-CoA + FADH2 (R04751, EC 1.3.8.7, 1.3.8.8). Catalysed by acyl-CoA dehydrogenase: carC, RHODOSMS8_00759, RHODOSMS8_01495, mmgC, acrC; long-chain-acyl-CoA dehydrogenase: acrC.
22) trans-Hex-2-enoyl-CoA <=> (S)-Hydroxyhexanoyl-CoA. (S)-Hydroxyhexanoyl-CoA <=> trans-Hex-2-enoyl-CoA + H2O (R04749, EC 4.2.1.17). Catalysed by enoyl-CoA hydratase: echA8.
23) (S)-Hydroxyhexanoyl-CoA <=> 3-Oxohexanoyl-CoA. (S)-Hydroxyhexanoyl-CoA + NAD+ <=> 3-Oxohexanoyl-CoA + NADH + H+ (R04748, EC 1.1.1.35). Catalysed by 3-hydroxyacyl-CoA dehydrogenase: fadJ.
24) 3-Oxohexanoyl-CoA <=> Butanoyl-CoA + Acetyl-CoA. Acetyl-CoA + Butanoyl-CoA <=> CoA + 3-Oxohexanoyl-CoA (R01177, EC 2.3.1.9). Catalysed by acetyl-CoA C-acetyltransferase: fadA (RHODOSMS8_00521), RHODOSMS8_00824, RHODOSMS8_01046, thlA (RHODOSMS8_01373), fadA (RHODOSMS8_02731), fadA (RHODOSMS8_03755).
25) Butanoyl-CoA => Crotonoyl-CoA. Butanoyl-CoA + FAD <=> FADH2 + Crotonoyl-CoA (R01175, EC 1.3.8.7). Catalysed by acyl-CoA dehydrogenase: carC, RHODOSMS8_00759, RHODOSMS8_01495, mmgC, acrC.
26) Crotonoyl-CoA <=> (S)-3-Hydroxybutanoyl-CoA. (S)-3-Hydroxybutanoyl-CoA <=> Crotonoyl-CoA + H2O (R03026, EC 4.2.1.17). Catalysed by enoyl-CoA hydratase: echA8.
27) (S)-3-Hydroxybutanoyl-CoA <=> Acetoacetyl-CoA. (S)-3-Hydroxybutanoyl-CoA + NAD+ <=> Acetoacetyl-CoA + NADH + H+ (R01975, EC 1.1.1.35). Catalysed by 3-hydroxyacyl-CoA dehydrogenase: fadJ.
28) Acetoacetyl-CoA <=> Acetyl-CoA. 2 Acetyl-CoA <=> CoA + Acetoacetyl-CoA (R00238, EC 2.3.1.9). Catalysed by acetyl-CoA C-acetyltransferase: fadA, RHODOSMS8_00824, RHODOSMS8_01046, thlA.

[Further reactions]
  Hexadecanoic acid <=> Palmitoyl-CoA. ATP + Hexadecanoic acid + CoA <=> AMP + Palmitoyl-CoA + Diphosphate (R01280, EC 6.2.1.3). Catalysed by long-chain-fatty-acid---CoA ligase: RHODOSMS8_03706.
  Glutaryl-CoA => Crotonoyl-CoA. Glutaryl-CoA + FAD <=> FADH2 + Crotonoyl-CoA + CO2 (R02487, EC 1.3.8.6). Catalysed by glutaryl-CoA dehydrogenase: mmgC (RHODOSMS8_00409).
  Primary alcohol <=> Aldehyde. Primary alcohol + NAD+ <=> Aldehyde + NADH + H+ (R00623, EC 1.1.1.1). Catalysed by S-(hydroxymethyl)glutathione dehydrogenase / alcohol dehydrogenase: RHODOSMS8_01104, flhA (RHODOSMS8_01856); alcohol dehydrogenase, propanol-preferring: adhT (RHODOSMS8_00690).
  Aldehyde <=> Fatty acid. Aldehyde + NAD+ + H2O <=> Fatty acid + NADH + H+ (R00631, EC 1.2.1.3). Catalysed by aldehyde dehydrogenase (NAD+): ald (RHODOSMS8_02392).
  Oxidized rubredoxin => Reduced rubredoxin. 2 Reduced rubredoxin + NAD+ + H+ <=> 2 Oxidized rubredoxin + NADH (R02000, EC 1.18.1.3). Catalysed by 3-phenylpropionate/trans-cinnamate dioxygenase ferredoxin reductase component: camA (RHODOSMS8_03330).

This pathway is Fatty acid degradation - Rhodobiaceae bacterium SMS8.
KEGG pathway rbs00071
Class: Metabolism > Lipid metabolism

[Modules complete in this genome]
  beta-Oxidation, acyl-CoA synthesis (M00086)
  beta-Oxidation (M00087)
